# Phenylalanine, tyrosine and tryptophan biosynthesis - Candida albicans
KEGG pathway cal00400
Organism: Candida albicans (Eukaryotes > Fungi > Ascomycetes > Pichiomycetes)
Derived from the reference map by orthology, which does not show that the pathway is active here.
Class: Metabolism > Amino acid metabolism

Shikimate pathway, phosphoenolpyruvate + erythrose-4P => chorismate (module M00022, complete in this genome):
1. Phosphoenolpyruvate + D-Erythrose 4-phosphate => 2-Dehydro-3-deoxy-D-arabino-heptonate 7-phosphate. Phosphoenolpyruvate + D-Erythrose 4-phosphate + H2O <=> 2-Dehydro-3-deoxy-D-arabino-heptonate 7-phosphate + Orthophosphate (R01826, EC 2.5.1.54). Catalysed by 3-deoxy-7-phosphoheptulonate synthase: ARO4 (CAALFM_C105110CA), ARO3 (CAALFM_C202030WA).
2. 2-Dehydro-3-deoxy-D-arabino-heptonate 7-phosphate => 3-Dehydroquinate. 2-Dehydro-3-deoxy-D-arabino-heptonate 7-phosphate <=> 3-Dehydroquinate + Orthophosphate (R03083, EC 4.2.3.4). Catalysed by pentafunctional AROM polypeptide: ARO1 (CAALFM_C400890WA).
3. 3-Dehydroquinate <=> 3-Dehydroshikimate. 3-Dehydroquinate <=> 3-Dehydroshikimate + H2O (R03084, EC 4.2.1.10). Catalysed by 3-dehydroquinate dehydratase II: DQD1 (CAALFM_C207260CA); pentafunctional AROM polypeptide: ARO1.
4. 3-Dehydroshikimate <=> Shikimate. Shikimate + NADP+ <=> 3-Dehydroshikimate + NADPH + H+ (R02413, EC 1.1.1.25). Catalysed by pentafunctional AROM polypeptide: ARO1.
5. Shikimate => Shikimate 3-phosphate. ATP + Shikimate <=> ADP + Shikimate 3-phosphate (R02412, EC 2.7.1.71). Catalysed by pentafunctional AROM polypeptide: ARO1.
6. Shikimate 3-phosphate <=> 5-O-(1-Carboxyvinyl)-3-phosphoshikimate. Phosphoenolpyruvate + Shikimate 3-phosphate <=> Orthophosphate + 5-O-(1-Carboxyvinyl)-3-phosphoshikimate (R03460, EC 2.5.1.19). Catalysed by pentafunctional AROM polypeptide: ARO1.
7. 5-O-(1-Carboxyvinyl)-3-phosphoshikimate => Chorismate. 5-O-(1-Carboxyvinyl)-3-phosphoshikimate <=> Chorismate + Orthophosphate (R01714, EC 4.2.3.5). Catalysed by chorismate synthase: ARO2 (CAALFM_CR07710WA).

Tryptophan biosynthesis, chorismate => tryptophan (module M00023, complete in this genome):
1. Chorismate => Anthranilate. Chorismate + Ammonia <=> Anthranilate + Pyruvate + H2O (R00985, EC 4.1.3.27). Catalysed by anthranilate synthase / indole-3-glycerol phosphate synthase: TRP3 (CAALFM_C112210WA); anthranilate synthase component I: TRP2 (CAALFM_CR01590CA). Alternatively: Chorismate + L-Glutamine <=> Anthranilate + Pyruvate + L-Glutamate (R00986, EC 4.1.3.27). Catalysed by anthranilate synthase / indole-3-glycerol phosphate synthase: TRP3; anthranilate synthase component I: TRP2.
2. Anthranilate <=> N-(5-Phospho-D-ribosyl)anthranilate. N-(5-Phospho-D-ribosyl)anthranilate + Diphosphate <=> Anthranilate + 5-Phospho-alpha-D-ribose 1-diphosphate (R01073, EC 2.4.2.18). Catalysed by anthranilate phosphoribosyltransferase: TRP4 (CAALFM_C407090CA).
3. N-(5-Phospho-D-ribosyl)anthranilate <=> 1-(2-Carboxyphenylamino)-1-deoxy-D-ribulose 5-phosphate (R03509, EC 5.3.1.24). Catalysed by phosphoribosylanthranilate isomerase: TRP1 (CAALFM_C100120CA).
4. 1-(2-Carboxyphenylamino)-1-deoxy-D-ribulose 5-phosphate <=> Indoleglycerol phosphate. 1-(2-Carboxyphenylamino)-1-deoxy-D-ribulose 5-phosphate <=> Indoleglycerol phosphate + CO2 + H2O (R03508, EC 4.1.1.48). Catalysed by anthranilate synthase / indole-3-glycerol phosphate synthase: TRP3.
5. Indoleglycerol phosphate <=> L-Tryptophan. L-Serine + Indoleglycerol phosphate <=> L-Tryptophan + D-Glyceraldehyde 3-phosphate + H2O (R02722, EC 4.2.1.20). Catalysed by tryptophan synthase: TRP5 (CAALFM_C406110CA).

Phenylalanine biosynthesis, chorismate => phenylpyruvate => phenylalanine (module M00024, complete in this genome):
1. Chorismate <=> Prephenate (R01715, EC 5.4.99.5). Catalysed by chorismate mutase: ARO7 (CAALFM_C111500CA).
2. Prephenate => Phenylpyruvate. Prephenate <=> Phenylpyruvate + H2O + CO2 (R01373, EC 4.2.1.51). Catalysed by prephenate dehydratase: PHA2 (CAALFM_C302460CA).
3. Phenylpyruvate <=> L-Phenylalanine. L-Phenylalanine + 2-Oxoglutarate <=> Phenylpyruvate + L-Glutamate (R00694, EC 2.6.1.1, 2.6.1.5, 2.6.1.57, 2.6.1.9). Catalysed by histidinol-phosphate aminotransferase: HIS5 (CAALFM_C400650WA); aromatic amino acid aminotransferase I / 2-aminoadipate transaminase: ARO8 (CAALFM_C200340CA); aromatic amino acid aminotransferase II: ARO9 (CAALFM_C405560CA); aspartate aminotransferase, cytoplasmic: AAT22 (CAALFM_C401200CA), AAT21 (CAALFM_CR07620WA); aspartate aminotransferase, mitochondrial: AAT1 (CAALFM_C205250CA).

Tyrosine biosynthesis, chorismate => HPP => tyrosine (module M00025, complete in this genome):
1. Chorismate <=> Prephenate. Reaction R01715 (ARO7), as in step 1 of module M00024.
2. Prephenate <=> 3-(4-Hydroxyphenyl)pyruvate. Prephenate + NADP+ <=> 3-(4-Hydroxyphenyl)pyruvate + CO2 + NADPH + H+ (R01730, EC 1.3.1.13). Catalysed by prephenate dehydrogenase (NADP+): TYR1 (CAALFM_C401880WA).
3. 3-(4-Hydroxyphenyl)pyruvate <=> L-Tyrosine. L-Tyrosine + 2-Oxoglutarate <=> 3-(4-Hydroxyphenyl)pyruvate + L-Glutamate (R00734, EC 2.6.1.1, 2.6.1.5, 2.6.1.57, 2.6.1.9). Catalysed by histidinol-phosphate aminotransferase: HIS5; aromatic amino acid aminotransferase I / 2-aminoadipate transaminase: ARO8; aromatic amino acid aminotransferase II: ARO9; aspartate aminotransferase, cytoplasmic: AAT22, AAT21; aspartate aminotransferase, mitochondrial: AAT1.

Further reactions:
* L-Arogenate => L-Phenylalanine. L-Arogenate <=> L-Phenylalanine + H2O + CO2 (R00691, EC 4.2.1.51). Catalysed by prephenate dehydratase: PHA2.
* Phenylpyruvate <=> L-Phenylalanine. L-Phenylalanine + Pyruvate <=> Phenylpyruvate + L-Alanine (R00692, EC 2.6.1.58). Catalysed by aromatic amino acid aminotransferase II: ARO9.
* L-Tyrosine <=> 3-(4-Hydroxyphenyl)pyruvate. L-Tyrosine + Pyruvate <=> 3-(4-Hydroxyphenyl)pyruvate + L-Alanine (R09254, EC 2.6.1.58). Catalysed by aromatic amino acid aminotransferase II: ARO9.

Compounds on the reference map, across all species:
Phosphoenolpyruvate; L-Tryptophan; L-Phenylalanine; L-Tyrosine; Anthranilate; 5-Phospho-alpha-D-ribose 1-diphosphate; Phenylpyruvate; 3,4-Dihydroxybenzoate; Chorismate; Prephenate; D-Erythrose 4-phosphate; Quinate; D-Fructose 1,6-bisphosphate; L-Aspartate 4-semialdehyde; Indole; Shikimate; 3-Hydroxybenzoate; L-Arogenate; 3-Dehydroquinate; D-Fructose 1-phosphate; 3-(4-Hydroxyphenyl)pyruvate; 5-O-(1-Carboxyvinyl)-3-phosphoshikimate; 1-(2-Carboxyphenylamino)-1-deoxy-D-ribulose 5-phosphate; 3-Dehydroshikimate; Shikimate 3-phosphate; Indoleglycerol phosphate; N-(5-Phospho-D-ribosyl)anthranilate; 2-Dehydro-3-deoxy-D-arabino-heptonate 7-phosphate; 6-Deoxy-5-ketofructose 1-phosphate; 2-Amino-3,7-dideoxy-D-threo-hept-6-ulosonic acid; L-Homophenylalanine; 2-Oxo-4-phenylbutyric acid; 2-Benzylmalic acid; 3-Benzylmalic acid; (4R,5R)-4,5-Dihydroxycyclohexa-1(6),2-diene-1-carboxylate

Modules complete in this genome:
* Shikimate pathway, phosphoenolpyruvate + erythrose-4P => chorismate (M00022)
* Tryptophan biosynthesis, chorismate => tryptophan (M00023)
* Phenylalanine biosynthesis, chorismate => phenylpyruvate => phenylalanine (M00024)
* Tyrosine biosynthesis, chorismate => HPP => tyrosine (M00025)

Related pathways:
* Glycolysis / Gluconeogenesis; Pentose phosphate pathway; Ubiquinone and other terpenoid-quinone biosynthesis; Tyrosine metabolism; Phenylalanine metabolism; Tryptophan metabolism; Carbon fixation by Calvin cycle; Folate biosynthesis
